Pathway: Carbon fixation pathways in prokaryotes - Chthonomonas calidirosea
KEGG pathway ccz00720
Organism: Chthonomonas calidirosea (Prokaryotes > Bacteria > Armatimonadota > Chthonomonas)
Derived from the reference map by orthology, which does not show that the pathway is active here.
Class: Metabolism > Energy metabolism

Reductive citrate cycle (Arnon-Buchanan cycle) (module M00173, partly present)
Step 1: Acetyl-CoA => Pyruvate. Reaction R01196 or R10866. No gene is listed for this step.
Step 2: Pyruvate => Phosphoenolpyruvate. ATP + Pyruvate + Orthophosphate <=> AMP + Phosphoenolpyruvate + Diphosphate (R00206, EC 2.7.9.1). Catalysed by pyruvate, orthophosphate dikinase: CCALI_01585.
Step 3: Phosphoenolpyruvate => Oxaloacetate. Orthophosphate + Oxaloacetate <=> H2O + Phosphoenolpyruvate + CO2 (R00345, EC 4.1.1.31). Catalysed by phosphoenolpyruvate carboxylase: CCALI_01823.
Step 4: Oxaloacetate => (S)-Malate. (S)-Malate + NAD+ <=> Oxaloacetate + NADH + H+ (R00342, EC 1.1.1.37). Catalysed by malate dehydrogenase: CCALI_00260.
Step 5: (S)-Malate <=> Fumarate. (S)-Malate <=> Fumarate + H2O (R01082, EC 4.2.1.2). Catalysed by fumarate hydratase, class I: CCALI_01309.
Step 6: Fumarate <=> Succinate. Quinone + Succinate <=> Hydroquinone + Fumarate (R02164, EC 1.3.5.1). Catalysed by succinate dehydrogenase flavoprotein subunit: CCALI_00474; succinate dehydrogenase iron-sulfur subunit: CCALI_00475.
Step 7: Succinate => Succinyl-CoA. ATP + Succinate + CoA <=> ADP + Orthophosphate + Succinyl-CoA (R00405, EC 6.2.1.5). Catalysed by succinyl-CoA synthetase alpha subunit: CCALI_02842; succinyl-CoA synthetase beta subunit: CCALI_00651.
Step 8: Succinyl-CoA => 2-Oxoglutarate. Reaction R01197. No gene is listed for this step.
Step 9: 2-Oxoglutarate => Isocitrate. Reaction R00267. No gene is listed for this step.
Step 10: Isocitrate => cis-Aconitate. Isocitrate <=> cis-Aconitate + H2O (R01900, EC 4.2.1.3). Catalysed by aconitate hydratase A / 2-methylisocitrate dehydratase: CCALI_02547.
Step 11: cis-Aconitate => Citrate. Citrate <=> cis-Aconitate + H2O (R01325, EC 4.2.1.3). Catalysed by aconitate hydratase A / 2-methylisocitrate dehydratase: CCALI_02547.
Step 12: Citrate => (3S)-Citryl-CoA. Reaction R01322. No gene is listed for this step.
Step 13: (3S)-Citryl-CoA => Oxaloacetate + Acetyl-CoA. Reaction R00354. No gene is listed for this step.

Further reactions
- Acetyl-CoA => Malonyl-CoA. ATP + Acetyl-CoA + HCO3- <=> ADP + Orthophosphate + Malonyl-CoA (R00742, EC 6.4.1.2). Catalysed by acetyl-CoA carboxylase, biotin carboxylase subunit: CCALI_02731; acetyl-CoA carboxylase carboxyl transferase subunit alpha: CCALI_01858; acetyl-CoA carboxylase carboxyl transferase subunit beta: CCALI_01859; acetyl-CoA carboxylase biotin carboxyl carrier protein: CCALI_00888, CCALI_02730.
- Formate + Tetrahydrofolate => 10-Formyltetrahydrofolate. Tetrahydrofolate + Formate + ATP <=> ADP + Orthophosphate + 10-Formyltetrahydrofolate (R00943, EC 6.3.4.3). Catalysed by formate--tetrahydrofolate ligase: CCALI_00064.
- 10-Formyltetrahydrofolate => 5,10-Methenyltetrahydrofolate. 5,10-Methenyltetrahydrofolate + H2O <=> 10-Formyltetrahydrofolate + H+ (R01655, EC 3.5.4.9). Catalysed by methylenetetrahydrofolate dehydrogenase (NADP+) / methenyltetrahydrofolate cyclohydrolase: CCALI_02318.
- 5,10-Methenyltetrahydrofolate => 5,10-Methylenetetrahydrofolate. 5,10-Methylenetetrahydrofolate + NADP+ <=> 5,10-Methenyltetrahydrofolate + NADPH (R01220, EC 1.5.1.5). Catalysed by methylenetetrahydrofolate dehydrogenase (NADP+) / methenyltetrahydrofolate cyclohydrolase: CCALI_02318.
- 5,10-Methylenetetrahydrofolate => 5-Methyltetrahydrofolate. 5-Methyltetrahydrofolate + NAD+ <=> 5,10-Methylenetetrahydrofolate + NADH + H+ (R07168, EC 1.5.1.54). Catalysed by methylenetetrahydrofolate reductase (NADH): CCALI_00332.
- Acetyl phosphate <=> Acetate. ATP + Acetate <=> ADP + Acetyl phosphate (R00315, EC 2.7.2.1). Catalysed by acetate kinase: CCALI_01837.
- Acetate => Acetyl-CoA. ATP + Acetate + CoA <=> AMP + Diphosphate + Acetyl-CoA (R00235, EC 6.2.1.1). Catalysed by acetyl-CoA synthetase: CCALI_01380.
